One subsystem of Gut microbiome atlas model msp_0204, a genome-scale metabolic model of Clostridia bacterium UC5.1-1D10 / [Clostridium] sp. CAG:505 / Firmicutes bacterium CAG:466 (metagenomic species pangenome msp_0204): 14 reactions.
The model file names no subsystems; reactions are grouped by the subsystem or pathway that their identifiers have in BiGG, VMH, KEGG or MetaCyc, so a group may be only a fragment of its pathway.

reaction | equation | compartment | EC | gene rule | PMID
2-Acetolactate pyruvate-lyase (carboxylating) | 2 Pyruvate + H+ => CO2 + ALCTT | cytosol | 2.2.1.6, 4.1.3.18 | - | -
2,3-Dihydroxy-3-methylbutanoate:NADP+ oxidoreductase (isomerizing) | NADPH + H+ + ALCTT => NADP + 2,3-Dihydroxy-isovalerate | cytosol | 1.1.1.86 | - | -
2,3-Dihydroxy-3-methylbutanoate hydro-lyase | 2,3-Dihydroxy-isovalerate => H2O + 3-Methyl-2-oxobutanoate | cytosol | 4.2.1.9 | - | -
5,10-Methylenetetrahydrofolate:3-methyl-2-oxobutanoate | H2O + 3-Methyl-2-oxobutanoate + 5-10-Methylenetetrahydrofolate <=> Tetrahydrofolate + 2-Dehydropantoate | cytosol | 2.1.2.11 | - | -
(R)-Pantoate:NADP+ 2-oxidoreductase | NADPH + H+ + 2-Dehydropantoate => NADP + Pantoate | cytosol | 1.1.1.169 | - | -
ATP:pantothenate 4'-phosphotransferase | ATP + Pantetheine => ADP + Phosphopantetheine | cytosol | 2.7.1.33, 2.7.1.34 | - | -
ATP:pantetheine-4'-phosphate adenylyltransferase | ATP + Phosphopantetheine <=> PPi + Dephospho-CoA | cytosol | 2.7.7.3 | - | -
ATP:dephospho-CoA 3'-phosphotransferase | ATP + Dephospho-CoA => ADP + CoA | cytosol | 2.7.1.24 | - | -
Dephospho-CoA nucleotidohydrolase | H2O + Dephospho-CoA => AMP + Phosphopantetheine | cytosol | 3.6.1.9 | - | -
ATP:pantothenate 4'-phosphotransferase | ATP + N-Pantothenoylcysteine <=> ADP + (R)-4'-Phosphopantothenoyl-L-cysteine | cytosol | 2.7.1.33 | - | -
N-[(R)-4'-Phosphopantothenoyl]-L-cysteine carboxy-lyase | H+ + (R)-4'-Phosphopantothenoyl-L-cysteine => CO2 + Phosphopantetheine | cytosol | 4.1.1.36 | - | -
CoA:apo-[acyl-carrier-protein] pantetheinephosphotransferase | CoA + apo-ACP => Adenosine 3-5-bisphosphate + ACP | cytosol | 2.7.8.7 | - | -
ATP:pantothenate 4'-phosphotransferase | ATP + PAN => ADP + 4-phosphopantothenate | cytosol | 2.7.1.33 | - | -
phosphopantothenate-cysteine ligase | CTP + L-Cysteine + 4-phosphopantothenate => PPi + CMP + (R)-4'-Phosphopantothenoyl-L-cysteine | cytosol | 6.3.2.5 | - | -

Subsystem: Pantothenate and CoA biosynthesis